# Pentose and glucuronate interconversions - Buttiauxella ferragutiae
KEGG pathway bft00040
Organism: Buttiauxella ferragutiae (Prokaryotes > Bacteria > Enterobacteria > Buttiauxella)
Projected from a reference pathway through KEGG orthologs, so not all of it need apply to this organism.
Class: Metabolism > Carbohydrate metabolism

[Glucuronate degradation, glucuronate => pyruvate + glyceraldehyde-3P (module M00061, complete in this genome)]
Step 1: D-Glucuronate <=> D-Fructuronate (R01482, EC 5.3.1.12). Catalysed by glucuronate isomerase: uxaC (MNO13_21420).
Step 2: D-Fructuronate <=> D-Mannonate. D-Mannonate + NAD+ <=> D-Fructuronate + NADH + H+ (R02454, EC 1.1.1.57). Catalysed by fructuronate reductase: MNO13_11625.
Step 3: D-Mannonate <=> 2-Dehydro-3-deoxy-D-gluconate. D-Mannonate <=> 2-Dehydro-3-deoxy-D-gluconate + H2O (R05606, EC 4.2.1.8). Catalysed by mannonate dehydratase: uxuA (MNO13_07355); mannonate dehydratase: rspA (MNO13_11610), MNO13_18875.
Step 4: 2-Dehydro-3-deoxy-D-gluconate <=> 2-Dehydro-3-deoxy-6-phospho-D-gluconate. ATP + 2-Dehydro-3-deoxy-D-gluconate <=> ADP + 2-Dehydro-3-deoxy-6-phospho-D-gluconate (R01541, EC 2.7.1.45). Catalysed by 2-dehydro-3-deoxygluconokinase: MNO13_00475, MNO13_01065.
Step 5: 2-Dehydro-3-deoxy-6-phospho-D-gluconate <=> Pyruvate + D-Glyceraldehyde 3-phosphate. 2-Dehydro-3-deoxy-6-phospho-D-gluconate <=> D-Glyceraldehyde 3-phosphate + Pyruvate (R05605, EC 4.1.2.14). Catalysed by 2-dehydro-3-deoxyphosphogluconate aldolase / (4S)-4-hydroxy-2-oxoglutarate aldolase: MNO13_10805.

[Galacturonate degradation, bacteria, galacturonate => pyruvate + glyceraldehyde-3P (module M00631, complete in this genome)]
Step 1: D-Galacturonate <=> D-Tagaturonate (R01983, EC 5.3.1.12). Catalysed by glucuronate isomerase: uxaC.
Step 2: D-Tagaturonate => D-Altronate. D-Altronate + NAD+ <=> D-Tagaturonate + NADH + H+ (R02555, EC 1.1.1.58). Catalysed by tagaturonate reductase: MNO13_12795.
Step 3: D-Altronate => 2-Dehydro-3-deoxy-D-gluconate. D-Altronate <=> 2-Dehydro-3-deoxy-D-gluconate + H2O (R01540, EC 4.2.1.7). Catalysed by altronate hydrolase: MNO13_21415.
Step 4: 2-Dehydro-3-deoxy-D-gluconate <=> 2-Dehydro-3-deoxy-6-phospho-D-gluconate. Reaction R01541 (MNO13_00475, MNO13_01065), as in step 4 of module M00061.
Step 5: 2-Dehydro-3-deoxy-6-phospho-D-gluconate <=> Pyruvate + D-Glyceraldehyde 3-phosphate. Reaction R05605 (MNO13_10805), as in step 5 of module M00061.

[Further reactions]
* UDP-glucose <=> UDP-glucuronate. UDP-glucose + H2O + 2 NAD+ <=> UDP-glucuronate + 2 NADH + 2 H+ (R00286, EC 1.1.1.22). Catalysed by UDPglucose 6-dehydrogenase: MNO13_14145.
* D-Xylulose <=> D-Xylulose 5-phosphate. ATP + D-Xylulose <=> ADP + D-Xylulose 5-phosphate (R01639, EC 2.7.1.17). Catalysed by xylulokinase: xylB (MNO13_00825).
* Pectin => Pectate. Pectin + n H2O <=> n Methanol + Pectate (R02362, EC 3.1.1.11). Catalysed by pectinesterase: MNO13_17415.
* D-Glucose 1-phosphate => UDP-glucose. UTP + D-Glucose 1-phosphate <=> Diphosphate + UDP-glucose (R00289, EC 2.7.7.9). Catalysed by UTP--glucose-1-phosphate uridylyltransferase: galF (MNO13_08000), galU (MNO13_14150).
* L-Gulonate <=> D-Fructuronate. L-Gulonate + NAD+ <=> D-Fructuronate + NADH + H+ (R10848, EC 1.1.1.380). Catalysed by L-gulonate 5-dehydrogenase: MNO13_11615.
* 3-Dehydro-L-gulonate <=> (4R,5S)-4,5,6-Trihydroxy-2,3-dioxohexanoate. 3-Dehydro-L-gulonate + NAD+ <=> (4R,5S)-4,5,6-Trihydroxy-2,3-dioxohexanoate + NADH + H+ (R02637, EC 1.1.1.130). Catalysed by 3-dehydro-L-gulonate 2-dehydrogenase: yiaK (MNO13_13410).
* 3-Dehydro-L-gulonate <=> (4R,5S)-4,5,6-Trihydroxy-2,3-dioxohexanoate. 3-Dehydro-L-gulonate + NADP+ <=> (4R,5S)-4,5,6-Trihydroxy-2,3-dioxohexanoate + NADPH + H+ (R02639, EC 1.1.1.130). Catalysed by 3-dehydro-L-gulonate 2-dehydrogenase: yiaK.
* 3-Dehydro-L-gulonate => 3-Dehydro-L-gulonate 6-phosphate. 3-Dehydro-L-gulonate + ATP <=> 3-Dehydro-L-gulonate 6-phosphate + ADP (R07127, EC 2.7.1.53). Catalysed by L-xylulokinase: MNO13_13380.
* 3-Dehydro-L-gulonate 6-phosphate => L-Xylulose 5-phosphate. 3-Dehydro-L-gulonate 6-phosphate + H+ <=> L-Xylulose 5-phosphate + CO2 (R07125, EC 4.1.1.85). Catalysed by 3-dehydro-L-gulonate-6-phosphate decarboxylase: MNO13_13375, MNO13_22015.
* L-Xylulose <=> L-Xylulose 5-phosphate. ATP + L-Xylulose <=> ADP + L-Xylulose 5-phosphate (R01901, EC 2.7.1.53). Catalysed by L-xylulokinase: MNO13_13380.
* L-Xylulose <=> L-Xylulose 1-phosphate. ATP + L-Xylulose <=> ADP + L-Xylulose 1-phosphate (R01902, EC 2.7.1.5). Catalysed by rhamnulokinase: rhaB (MNO13_01225).
* L-Xylulose 1-phosphate <=> Glycerone phosphate + Glycolaldehyde (R01785, EC 4.1.2.19). Catalysed by rhamnulose-1-phosphate aldolase: rhaD (MNO13_01235).
* 2,5-Dioxopentanoate => 2-Oxoglutarate. 2,5-Dioxopentanoate + NADP+ + H2O <=> 2-Oxoglutarate + NADPH + H+ (R00264, EC 1.2.1.26). Catalysed by 2,5-dioxopentanoate dehydrogenase: MNO13_12500.
* D-Xylose <=> D-Xylulose (R01432, EC 5.3.1.5). Catalysed by xylose isomerase: xylA (MNO13_00830).
* D-Xylulose <=> D-Lyxose (R01898, EC 5.3.1.15). Catalysed by D-lyxose ketol-isomerase: MNO13_22655.
* 4-(4-Deoxy-alpha-D-gluc-4-enuronosyl)-D-galacturonate => 5-Dehydro-4-deoxy-D-glucuronate. 4-(4-Deoxy-alpha-D-gluc-4-enuronosyl)-D-galacturonate <=> 2 5-Dehydro-4-deoxy-D-glucuronate (R04382, EC 4.2.2.6). Catalysed by oligogalacturonide lyase: MNO13_04175, MNO13_04185.
* 5-Dehydro-4-deoxy-D-glucuronate <=> (4S)-4,6-Dihydroxy-2,5-dioxohexanoate (R04383, EC 5.3.1.17). Catalysed by 4-deoxy-L-threo-5-hexosulose-uronate ketol-isomerase: kduI (MNO13_04445).
* Digalacturonate => 4-Deoxy-L-threo-hex-4-enopyranuronate. Digalacturonate <=> 4-Deoxy-L-threo-hex-4-enopyranuronate + D-Galacturonate (R13198, EC 4.2.2.6). Catalysed by oligogalacturonide lyase: MNO13_04175, MNO13_04185.
* 4-Deoxy-L-threo-hex-4-enopyranuronate <=> 5-Dehydro-4-deoxy-D-glucuronate (R13196, EC 4.2.99.25). Catalysed by unsaturated pyranuronate lyase: MNO13_04215.
* 2-Dehydro-3-deoxy-D-gluconate <=> (4S)-4,6-Dihydroxy-2,5-dioxohexanoate. 2-Dehydro-3-deoxy-D-gluconate + NAD+ <=> (4S)-4,6-Dihydroxy-2,5-dioxohexanoate + NADH + H+ (R01542, EC 1.1.1.127). Catalysed by 2-dehydro-3-deoxy-D-gluconate 5-dehydrogenase: kduD (MNO13_04180), kduD (MNO13_14770).
* D-Ribulose 5-phosphate <=> D-Xylulose 5-phosphate (R01529, EC 5.1.3.1). Catalysed by ribulose-phosphate 3-epimerase: rpe (MNO13_01575).
* D-Ribulose <=> D-Ribulose 5-phosphate. ATP + D-Ribulose <=> ADP + D-Ribulose 5-phosphate (R01526, EC 2.7.1.16). Catalysed by L-ribulokinase: araB (MNO13_03515).
* L-Arabinose <=> L-Ribulose (R01761, EC 5.3.1.4). Catalysed by L-arabinose isomerase: MNO13_01205, araA (MNO13_03510).
* L-Ribulose <=> L-Ribulose 5-phosphate. ATP + L-Ribulose <=> ADP + L-Ribulose 5-phosphate (R02439, EC 2.7.1.16). Catalysed by L-ribulokinase: araB.
* L-Ribulose 5-phosphate <=> L-Xylulose 5-phosphate (R03244, EC 5.1.3.22). Catalysed by L-ribulose-5-phosphate 3-epimerase: MNO13_13365, MNO13_22010.
* L-Ribulose 5-phosphate <=> D-Xylulose 5-phosphate (R05850, EC 5.1.3.4). Catalysed by L-ribulose-5-phosphate 4-epimerase: araD (MNO13_03505), MNO13_13390, MNO13_22005.

[Modules complete in this genome]
* Glucuronate degradation, glucuronate => pyruvate + glyceraldehyde-3P (M00061)
* Galacturonate degradation, bacteria, galacturonate => pyruvate + glyceraldehyde-3P (M00631)
